Gut microbiome atlas model msp_0034: Vitamin B6 metabolism
Organism: [Faecalibacterium] sp. CAG:74 (metagenomic species pangenome msp_0034)
6 reactions.
The model file names no subsystems; reactions are grouped by the subsystem or pathway that their identifiers have in BiGG, VMH, KEGG or MetaCyc, so a group may be only a fragment of its pathway.

1. ATP:pyridoxal 5'-phosphotransferase, EC 2.7.1.35
   ATP + Pyridoxal => ADP + Pyridoxal phosphate  (cytosol)

2. ATP:pyridoxal 5'-phosphotransferase, EC 2.7.1.35
   ATP + Pyridoxol => ADP + Pyridoxine phosphate  (cytosol)

3. ATP:pyridoxal 5'-phosphotransferase, EC 2.7.1.35
   ATP + PM => ADP + Pyridoxamine phosphate  (cytosol)

4. O-Phospho-4-hydroxy-L-threonine:2-oxoglutarate aminotransferase, EC 2.6.1.52
   2-Oxoglutarate + 4-(Phosphonooxy)-threonine <=> L-Glutamate + 2-Oxo-3-hydroxy-4-phosphobutanoate  (cytosol)

5. O-Phospho-4-hydroxy-L-threonine phospho-lyase (adding water), EC 4.2.3.1
   H2O + 4-(Phosphonooxy)-threonine => Phosphate + H+ + 4-Hydroxy-L-threonine  (cytosol)

6. pyridoxine 5'-phosphate synthase, EC 2.6.99.2
   1-deoxy-D-xylulose5-phosphate + 3-Amino-2-oxopropyl phosphate => 2 H2O + Phosphate + 2 H+ + Pyridoxine phosphate  (cytosol)